NAD biosynthesis in Alysiella filiformis DSM 16848

Genome GCF_020162295.1 (Betaproteobacteria); 4 of 9 orthologous groups present.

- PncB, Nicotinate phosphoribosyltransferase (COG1488; EC 6.3.4.21): JF568_RS11780 (WP_097113175.1, 398 aa)
  5-phospho-alpha-D-ribose 1-diphosphate + nicotinate + ATP + H2O = nicotinate beta-D-ribonucleotide + ADP + phosphate + diphosphate
- NadD, Nicotinate mononucleotide adenylyltransferase (COG1057; EC 2.7.7.18): JF568_RS07720 (WP_097113729.1, 200 aa)
  nicotinate beta-D-ribonucleotide + ATP + H(+) = deamido-NAD(+) + diphosphate
- NadE, NAD+ synthase (COG0171; EC 6.3.1.5): JF568_RS06680 (WP_097114529.1, 264 aa)
  deamido-NAD(+) + NH4(+) + ATP = AMP + diphosphate + NAD(+) + H(+)
- PncC, Nicotinamide mononucleotide deamidase (COG1546; EC 3.5.1.42): JF568_RS01885 (WP_097113516.1, 159 aa)
  beta-nicotinamide D-ribonucleotide + H2O = nicotinate beta-D-ribonucleotide + NH4(+)
Not found in this genome: NadB (COG0029), NadA (COG0379), NadC (COG0157), NadR (COG1056), NadR3 (COG3172)
